A KEGG organism pathway
Organism: Pseudoduganella lutea (Prokaryotes > Bacteria > Betaproteobacteria > Pseudoduganella)
Projected from a reference pathway through KEGG orthologs, so not all of it need apply to this organism.
Only part of this genome's gene assignments is listed here.

Reaction sequence 1
1) 3-Phospho-D-glycerate => 3-Phosphonooxypyruvate. 3-Phospho-D-glycerate + NAD+ <=> 3-Phosphonooxypyruvate + NADH + H+ (R01513, EC 1.1.1.95). Catalysed by D-3-phosphoglycerate dehydrogenase / 2-oxoglutarate reductase: EWM63_14225.
2) 3-Phosphonooxypyruvate => O-Phospho-L-serine. O-Phospho-L-serine + 2-Oxoglutarate <=> 3-Phosphonooxypyruvate + L-Glutamate (R04173, EC 2.6.1.52). Catalysed by phosphoserine aminotransferase: serC (EWM63_06205).
3) O-Phospho-L-serine => L-Serine. O-Phospho-L-serine + H2O <=> L-Serine + Orthophosphate (R00582, EC 3.1.3.3). Catalysed by phosphoserine phosphatase: serB (EWM63_29735).

Further reactions
* D-Glycerate => 2-Phospho-D-glycerate. D-Glycerate + ATP <=> 2-Phospho-D-glycerate + ADP (R08572, EC 2.7.1.165). Catalysed by glycerate 2-kinase: EWM63_09715, EWM63_26050, EWM63_26305.
* Phosphoenolpyruvate => Oxaloacetate. Orthophosphate + Oxaloacetate <=> H2O + Phosphoenolpyruvate + CO2 (R00345, EC 4.1.1.31). Catalysed by phosphoenolpyruvate carboxylase: EWM63_04050.
* Acetate <=> Acetyl-CoA. ATP + Acetate + CoA <=> AMP + Diphosphate + Acetyl-CoA (R00235, EC 6.2.1.1). Catalysed by acetyl-CoA synthetase: acs (EWM63_07065).
* D-Fructose 6-phosphate => D-Fructose 1,6-bisphosphate. ATP + D-Fructose 6-phosphate <=> ADP + D-Fructose 1,6-bisphosphate (R00756, EC 2.7.1.11). Catalysed by ATP-dependent phosphofructokinase / diphosphate-dependent phosphofructokinase: EWM63_15725.
* 2-Phospho-D-glycerate <=> 3-Phospho-D-glycerate (R01518, EC 5.4.2.11). Catalysed by 2,3-bisphosphoglycerate-dependent phosphoglycerate mutase: EWM63_11550.
* Formaldehyde <=> S-(Hydroxymethyl)glutathione. Glutathione + Formaldehyde <=> S-(Hydroxymethyl)glutathione (R06982, EC 4.4.1.22). Catalysed by S-(hydroxymethyl)glutathione synthase: gfa (EWM63_13795).
* S-(Hydroxymethyl)glutathione => S-Formylglutathione. S-(Hydroxymethyl)glutathione + NAD+ <=> S-Formylglutathione + NADH + H+ (R06983, EC 1.1.1.284). Catalysed by S-(hydroxymethyl)glutathione dehydrogenase / alcohol dehydrogenase: EWM63_08620.
* S-Formylglutathione => Formate. S-Formylglutathione + H2O <=> Formate + Glutathione (R00527, EC 3.1.2.12). Catalysed by S-formylglutathione hydrolase: fghA (EWM63_23340).

The pathway described above: Methane metabolism - Pseudoduganella lutea
KEGG pathway plue00680
Class: Metabolism > Energy metabolism

Modules complete in this genome
* Serine biosynthesis, glycerate-3P => serine (M00020)
